One subsystem of Gut microbiome atlas model msp_1291, a genome-scale metabolic model of unclassified Clostridiales Family XIII. Incertae Sedis (metagenomic species pangenome msp_1291): 4 reactions.
The model file names no subsystems; reactions are grouped by the subsystem or pathway that their identifiers have in BiGG, VMH, KEGG or MetaCyc, so a group may be only a fragment of its pathway.

1. Cortolone:NAD+ oxidoreductase, EC 1.1.1.53
   NADH + H+ + Urocortisone -> NAD + Cortolone  (cytosol)

2. Cortol:NAD+ oxidoreductase, EC 1.1.1.53
   NADH + H+ + Urocortisol -> NAD + Cortol  (cytosol)

3. 3alpha,20alpha,21-Trihydroxy-5beta-pregnane-11-one:NAD+, EC 1.1.1.53
   NADH + H+ + 5beta-Pregnane-3alpha,21-diol-11,20-dione -> NAD + 3alpha,20alpha,21-Trihydroxy-5beta-pregnane-11-one  (cytosol)

4. Pregnanediol:NAD+ oxidoreductase, EC 1.1.1.53
   NADH + H+ + 3alpha-Hydroxy-5beta-pregnane-20-one -> NAD + Diol  (cytosol)

Subsystem: Steroid hormone biosynthesis